Isopentenyl diphosphate biosynthesis via mevalonate pathway in Buceros rhinoceros silvestris

Class: Isoprenoid biosynthesis. Proteins placed by automatic annotation (unreviewed entries).

Sub-pathway: isopentenyl diphosphate from (R)-mevalonate
Step 1 of 3: mevalonate kinase (EC 2.7.1.36). Genes: N320_06480 (A0A091GXQ5)
  (R)-mevalonate + ATP = (R)-5-phosphomevalonate + ADP + H(+) [RHEA:17065]
